Acetyl-CoA biosynthesis in Photobacterium proteolyticum

Class: Metabolic intermediate biosynthesis. Proteins placed by automatic annotation (unreviewed entries).

Sub-pathway: acetyl-CoA from acetate
Step 1 of 2: acetate kinase (EC 2.7.2.1). Genes: ackA (BIT28_25525, A0A1Q9GFI4), ackA (BIT28_00180, A0A1Q9GTC8)
  acetate + ATP = acetyl phosphate + ADP [RHEA:11352]
Step 2 of 2: phosphate acetyltransferase (EC 2.3.1.8). Genes: BIT28_00185 (A0A1Q9GTC5)
  acetyl-CoA + phosphate = acetyl phosphate + CoA [RHEA:19521]
